Organism: Miscanthus sinensis
Source: MapMan bin assignment (PLAZA 5.0)

Genes assigned to this bin (2):
- Misin07G543100
- Misin08G330200

MapMan bin: Secondary metabolism > terpenoids > carotenoid biosynthesis > xanthophylls > carotenoid hydroxylase activities > carotenoid beta-ring hydroxylase (LUT5)
Identifier: 9.1.6.2.1.2
Parent bin: Secondary metabolism > terpenoids > carotenoid biosynthesis > xanthophylls > carotenoid hydroxylase activities
